Pathway: Oxidative phosphorylation - Microbacterium sediminis
KEGG pathway msed00190
Organism: Microbacterium sediminis (Prokaryotes > Bacteria > Actinomycetota > Microbacterium)
Derived from the reference map by orthology, which does not show that the pathway is active here.
Class: Metabolism > Energy metabolism

Reactions:
  Succinate + Quinone => Fumarate + Hydroquinone. Quinone + Succinate <=> Hydroquinone + Fumarate (R02164, EC 1.3.5.1). Catalysed by succinate dehydrogenase flavoprotein subunit: E3O41_03810, E3O41_10460; succinate dehydrogenase iron-sulfur subunit: E3O41_03805, E3O41_10455; succinate dehydrogenase cytochrome b subunit: sdhC (E3O41_03820), E3O41_10465; succinate dehydrogenase membrane anchor subunit: E3O41_03815.

Other genes on the map:
  E3O41_04830: NAD(P)/FAD-dependent oxidoreductase [K03885; EC 1.6.5.9]
  E3O41_08080: ubiquinol-cytochrome C reductase [K03890; EC 7.1.1.8]
  E3O41_08085: ubiquinol-cytochrome c reductase cytochrome b subunit [K03891; EC 7.1.1.8]
  E3O41_08075: c-type cytochrome [K03889; EC 7.1.1.8]
  E3O41_06100: protoheme IX farnesyltransferase [K02257; EC 2.5.1.141]
  E3O41_08855: cytochrome c oxidase subunit 4 [K27109; EC 7.1.1.9]
  E3O41_08070: heme-copper oxidase subunit III [K02276; EC 7.1.1.9]
  ctaD (E3O41_08860): cytochrome c oxidase subunit I [K02274; EC 7.1.1.9]
  coxB (E3O41_08865): cytochrome c oxidase subunit II [K02275; EC 7.1.1.9]
  E3O41_12815: cytochrome ubiquinol oxidase subunit I [K00425; EC 7.1.1.7]
  cydB (E3O41_12820): cytochrome d ubiquinol oxidase subunit II [K00426; EC 7.1.1.7]
  E3O41_04025: F0F1 ATP synthase subunit alpha [K02111; EC 7.1.2.2, 7.2.2.1]
  atpD (E3O41_04035): F0F1 ATP synthase subunit beta [K02112; EC 7.1.2.2, 7.2.2.1]
  E3O41_04030: F0F1 ATP synthase subunit gamma [K02115]
  E3O41_04020: F0F1 ATP synthase subunit delta [K02113]
  E3O41_04040: F0F1 ATP synthase subunit epsilon [K02114]
  E3O41_04005: ATP synthase F0 subunit A [K02108]
  E3O41_04015: F0F1 ATP synthase subunit B [K02109]
  atpE (E3O41_04010): ATP synthase F0 subunit C [K02110]
  E3O41_01880: inorganic diphosphatase [K01507; EC 3.6.1.1]
  E3O41_10305: RNA degradosome polyphosphate kinase [K00937; EC 2.7.4.1]

Modules complete in this genome:
  Succinate dehydrogenase, prokaryotes (M00149)
  Cytochrome bc1 complex respiratory unit (M00151)
  Cytochrome c oxidase, prokaryotes (M00155)
  F-type ATPase, prokaryotes and chloroplasts (M00157)
